D-alanine biosynthesis in Hydrogeniiclostridium mannosilyticum

Class: Amino-acid biosynthesis. Proteins placed by automatic annotation (unreviewed entries).

Sub-pathway: D-alanine from L-alanine
Step 1 of 1: alanine racemase (EC 5.1.1.1). Genes: alr (DPQ25_06205, A0A328UE28)
  L-alanine = D-alanine [RHEA:20249]
